A KEGG organism pathway
Organism: Brevundimonas goettingensis (Prokaryotes > Bacteria > Alphaproteobacteria > Brevundimonas)
Genes are placed on KEGG's reference pathway by orthology. The organism may not use every step.

## Reaction sequence 1
(1) L-Valine <=> 3-Methyl-2-oxobutanoic acid. L-Valine + 2-Oxoglutarate <=> 3-Methyl-2-oxobutanoic acid + L-Glutamate (R01214, EC 2.6.1.42). Catalysed by branched-chain amino acid aminotransferase: IFJ75_14225.
(2) 3-Methyl-2-oxobutanoic acid => 2-Dehydropantoate. 5,10-Methylenetetrahydrofolate + 3-Methyl-2-oxobutanoic acid + H2O <=> Tetrahydrofolate + 2-Dehydropantoate (R01226, EC 2.1.2.11). Catalysed by 3-methyl-2-oxobutanoate hydroxymethyltransferase: panB (IFJ75_09010).
(3) 2-Dehydropantoate <=> (R)-Pantoate. (R)-Pantoate + NADP+ <=> 2-Dehydropantoate + NADPH + H+ (R02472, EC 1.1.1.169). Catalysed by 2-dehydropantoate 2-reductase: IFJ75_02410.
(4) New starting compound: L-Aspartate => beta-Alanine. L-Aspartate <=> beta-Alanine + CO2 (R00489, EC 4.1.1.11). Catalysed by aspartate 1-decarboxylase: IFJ75_12290.
(5) (R)-Pantoate + beta-Alanine => Pantothenate. ATP + (R)-Pantoate + beta-Alanine <=> AMP + Diphosphate + Pantothenate (R02473, EC 6.3.2.1). Catalysed by pantoate--beta-alanine ligase: IFJ75_09905.

## Reaction sequence 2
(1) Pantothenate => D-4'-Phosphopantothenate. ATP + Pantothenate <=> ADP + D-4'-Phosphopantothenate (R03018, EC 2.7.1.33). Catalysed by type III pantothenate kinase: IFJ75_07555.
(2) D-4'-Phosphopantothenate => (R)-4'-Phosphopantothenoyl-L-cysteine. CTP + D-4'-Phosphopantothenate + L-Cysteine <=> CMP + Diphosphate + (R)-4'-Phosphopantothenoyl-L-cysteine (R04231, EC 6.3.2.5). Catalysed by phosphopantothenoylcysteine decarboxylase / phosphopantothenate---cysteine ligase: coaBC (IFJ75_15985).
(3) (R)-4'-Phosphopantothenoyl-L-cysteine => Pantetheine 4'-phosphate. (R)-4'-Phosphopantothenoyl-L-cysteine <=> Pantetheine 4'-phosphate + CO2 (R03269, EC 4.1.1.36). Catalysed by phosphopantothenoylcysteine decarboxylase / phosphopantothenate---cysteine ligase: coaBC.
(4) Pantetheine 4'-phosphate <=> Dephospho-CoA. ATP + Pantetheine 4'-phosphate <=> Diphosphate + Dephospho-CoA (R03035, EC 2.7.7.3). Catalysed by pantetheine-phosphate adenylyltransferase: coaD (IFJ75_03445).
(5) Dephospho-CoA => CoA. ATP + Dephospho-CoA <=> ADP + CoA (R00130, EC 2.7.1.24). Catalysed by dephospho-CoA kinase: IFJ75_17145.

## Further reactions
Pantetheine 4'-phosphate <=> Dephospho-CoA. Dephospho-CoA + H2O <=> Pantetheine 4'-phosphate + AMP (R03036, EC 3.6.1.9). Catalysed by nucleoside triphosphate diphosphatase: mazG (IFJ75_06650).
CoA + Apo-[acyl-carrier protein] => Acyl-carrier protein + Adenosine 3',5'-bisphosphate. CoA + Apo-[acyl-carrier protein] <=> Adenosine 3',5'-bisphosphate + Acyl-carrier protein (R01625, EC 2.7.8.7). Catalysed by holo-[acyl-carrier protein] synthase: IFJ75_06380.
Pyruvate => (S)-2-Acetolactate. (S)-2-Acetolactate + CO2 <=> 2 Pyruvate (R00226, EC 2.2.1.6). Catalysed by acetolactate synthase I/II/III large subunit: IFJ75_11300, IFJ75_11355, IFJ75_12460, IFJ75_17015.
(S)-2-Acetolactate => (R)-2,3-Dihydroxy-3-methylbutanoate. (R)-2,3-Dihydroxy-3-methylbutanoate + NADP+ <=> (S)-2-Acetolactate + NADPH + H+ (R04439, EC 1.1.1.86). Catalysed by ketol-acid reductoisomerase: ilvC (IFJ75_07270), ilvC (IFJ75_12465).
(R)-2,3-Dihydroxy-3-methylbutanoate => 3-Methyl-2-oxobutanoic acid. (R)-2,3-Dihydroxy-3-methylbutanoate <=> 3-Methyl-2-oxobutanoic acid + H2O (R04441, EC 4.2.1.9). Catalysed by dihydroxy-acid dehydratase: IFJ75_12470.
Pantetheine => Pantetheine 4'-phosphate. ATP + Pantetheine <=> ADP + Pantetheine 4'-phosphate (R02971, EC 2.7.1.33). Catalysed by type III pantothenate kinase: IFJ75_07555.
N-((R)-Pantothenoyl)-L-cysteine => (R)-4'-Phosphopantothenoyl-L-cysteine. ATP + N-((R)-Pantothenoyl)-L-cysteine <=> ADP + (R)-4'-Phosphopantothenoyl-L-cysteine (R04391, EC 2.7.1.33). Catalysed by type III pantothenate kinase: IFJ75_07555.

## Compounds on the reference map, across all species
CoA; Pyruvate; L-Aspartate; Adenosine 3',5'-bisphosphate; L-Cysteine; beta-Alanine; Uracil; 3-Methyl-2-oxobutanoic acid; L-Valine; Acyl-carrier protein; 5,6-Dihydrouracil; (R)-Pantoate; Spermine; Pantetheine; Pantothenate; Dephospho-CoA; 2-Dehydropantoate; (R)-4-Dehydropantoate; (R)-3,3-Dimethylmalate; Pantetheine 4'-phosphate; 3-Ureidopropionate; D-4'-Phosphopantothenate; Apo-[acyl-carrier protein]; N-((R)-Pantothenoyl)-L-cysteine; (R)-2,3-Dihydroxy-3-methylbutanoate; (R)-4'-Phosphopantothenoyl-L-cysteine; 3-Aminopropanal; Pantothenol; (S)-2-Acetolactate; (R)-4-Phosphopantoate

This pathway is Pantothenate and CoA biosynthesis - Brevundimonas goettingensis.
KEGG pathway bgoe00770
Class: Metabolism > Metabolism of cofactors and vitamins

## Modules complete in this genome
Pantothenate biosynthesis, valine/L-aspartate => pantothenate (M00119)
Coenzyme A biosynthesis, pantothenate => CoA (M00120)

## Related pathways
Glycolysis / Gluconeogenesis; Pyrimidine metabolism; Alanine, aspartate and glutamate metabolism; Cysteine and methionine metabolism; Arginine and proline metabolism; beta-Alanine metabolism; Propanoate metabolism
